Citric Acid Cycle in Microvirga vignae BR3299
Subsystem of EMBL GEMs Microvirga vignae BR3299, a genome-scale metabolic model of Microvirga vignae BR3299. It holds 10 reactions and 12 genes.
The model file names no subsystems; reactions are grouped by the subsystem or pathway that their identifiers have in BiGG, VMH, KEGG or MetaCyc, so a group may be only a fragment of its pathway.

1. Oxoglutarate dehydrogenase (dihydrolipoamide S-succinyltransferase), EC 2.3.1.61
   CoA + S Succinyldihydrolipoamide → Succinyl-CoA + Dihydrolipoamide  (cytosol)
   Genes: WP_047190107.1

2. Succinyl-CoA synthetase (ADP-forming), EC 6.2.1.5
   ATP + CoA + Succinate ⇌ ADP + Phosphate + Succinyl-CoA  (cytosol)
   Genes: (WP_047190109.1 and WP_047190110.1) or (WP_047190110.1 and WP_084730783.1)

3. 2-Oxogluterate dehydrogenase, EC 2.3.1.61
   2-Oxoglutarate + CoA + NAD+ → CO2 + NADH + Succinyl-CoA  (cytosol)
   Genes: WP_047190107.1 and WP_047190108.1 and WP_047192977.1

4. Fumarate reductase, EC 1.3.99.1
   2-Demethylmenaquinol 8 + Fumarate → 2-Demethylmenaquinone 8 + Succinate  (cytosol)

5. Fumarase, EC 4.2.1.2
   Fumarate + H2O ⇌ L-Malate  (cytosol)
   Genes: WP_047188707.1

6. Malate dehydrogenase, EC 1.1.1.37
   L-Malate + NAD+ ⇌ H+ + NADH + Oxaloacetate  (cytosol)
   Genes: WP_047190111.1 or WP_052954437.1

7. Citrate synthase, EC 2.3.3.3
   Acetyl-CoA + H2O + Oxaloacetate → Citrate + CoA + H+  (cytosol)
   Genes: WP_047187208.1

8. Aconitase, EC 4.2.1.3
   Citrate ⇌ Isocitrate  (cytosol)
   Genes: WP_047188006.1 or WP_047191711.1

9. Aconitase (half-reaction B, Isocitrate hydro-lyase), EC 4.2.1.3
   Cis-Aconitate + H2O ⇌ Isocitrate  (cytosol)
   Genes: WP_047191711.1

10. Aconitase (half-reaction A, Citrate hydro-lyase), EC 4.2.1.3
   Citrate ⇌ Cis-Aconitate + H2O  (cytosol)
   Genes: WP_047191711.1